One subsystem of EMBL GEMs Bartonella tribocorum CIP 105476, a genome-scale metabolic model of Bartonella tribocorum CIP 105476: 4 reactions and 3 genes.
The model file names no subsystems; reactions are grouped by the subsystem or pathway that their identifiers have in BiGG, VMH, KEGG or MetaCyc, so a group may be only a fragment of its pathway.

1. Carboxyspermidine dehydrogenase, EC 1.5.1.43
   L-Aspartate 4-semialdehyde + H+ + NADPH + Putrescine => H2O + NADP+ + Carboxyspermidine  (cytosol)
   Genes: WP_012232613.1

2. Carboxynorspermidine decarboxylase, EC 4.1.1.96
   H+ + Carboxyspermidine => CO2 + Spermidine  (cytosol)
   Genes: WP_038474787.1

3. Ornithine transacetylase, EC 2.3.1.35
   N2-Acetyl-L-ornithine + L-Glutamate <=> N-Acetyl-L-glutamate + Ornithine  (cytosol)
   Genes: WP_012230612.1

4. Phosphoserine:homoserine phosphotransferase
   L-Homoserine + O-Phospho-L-serine => O-Phospho-L-homoserine + L-Serine  (cytosol)

Genes: WP_038474787.1, WP_012232613.1, WP_012230612.1

Subsystem: Amino Acid Metabolism